A KEGG organism pathway
Organism: Brevundimonas goettingensis (Prokaryotes > Bacteria > Alphaproteobacteria > Brevundimonas)
Genes are placed on KEGG's reference pathway by orthology. The organism may not use every step.

Reactions:
3-[(3aS,4S,5R,7aS)-5-Hydroxy-7a-methyl-1-oxooctahydro-1H-inden-4-yl]-3-oxopropanoyl-CoA => Acetyl-CoA + (3aS,4S,5R,7aS)-5-Hydroxy-7a-methyl-1-oxooctahydro-1H-indene-4-carboxyl-CoA. 3-[(3aS,4S,5R,7aS)-5-Hydroxy-7a-methyl-1-oxooctahydro-1H-inden-4-yl]-3-oxopropanoyl-CoA + CoA <=> (3aS,4S,5R,7aS)-5-Hydroxy-7a-methyl-1-oxooctahydro-1H-indene-4-carboxyl-CoA + Acetyl-CoA (R13479, EC 2.3.1.16). Catalysed by acetyl-CoA acyltransferase: IFJ75_15520.
9-Carboxy-6-methyl-3,7-dioxononanoyl-CoA => Acetyl-CoA + 7-Carboxy-4-methyl-5-oxoheptanoyl-CoA. 9-Carboxy-6-methyl-3,7-dioxononanoyl-CoA + CoA <=> 7-Carboxy-4-methyl-5-oxoheptanoyl-CoA + Acetyl-CoA (R13483, EC 2.3.1.16). Catalysed by acetyl-CoA acyltransferase: IFJ75_15520.
(25R)-3-Oxocholest-4-en-26-oyl-CoA <=> (25S)-3-Oxocholest-4-en-26-oyl-CoA (R13462, EC 5.1.99.4). Catalysed by alpha-methylacyl-CoA racemase: IFJ75_18015.
3,24-Dioxocholest-4-en-26-oyl-CoA => Propanoyl-CoA + 3-Oxochol-4-en-24-oyl-CoA. 3,24-Dioxocholest-4-en-26-oyl-CoA + CoA <=> 3-Oxochol-4-en-24-oyl-CoA + Propanoyl-CoA (R13467, EC 2.3.1.16). Catalysed by acetyl-CoA acyltransferase: IFJ75_15520.
3,22-Dioxochol-4-en-24-oyl-CoA => Acetyl-CoA + 3-Oxopregnene-20-carboxyl-CoA. 3,22-Dioxochol-4-en-24-oyl-CoA + CoA <=> 3-Oxopregnene-20-carboxyl-CoA + Acetyl-CoA (R13471, EC 2.3.1.16). Catalysed by acetyl-CoA acyltransferase: IFJ75_15520.

The pathway described above: Steroid degradation - Brevundimonas goettingensis
KEGG pathway bgoe00984
Class: Metabolism > Xenobiotics biodegradation and metabolism
